Lipoprotein biosynthesis (diacylglyceryl transfer) in Legionella londiniensis

Class: Protein modification. Proteins placed by automatic annotation (unreviewed entries).

Member: phosphatidylglycerol--prolipoprotein diacylglyceryl transferase (EC 2.5.1.145). Genes: lgt (Llon_2013, A0A0W0VI97)
  L-cysteinyl-[prolipoprotein] + a 1,2-diacyl-sn-glycero-3-phospho-(1'-sn-glycerol) = an S-1,2-diacyl-sn-glyceryl-L-cysteinyl-[prolipoprotein] + sn-glycerol 1-phosphate + H(+) [RHEA:56712]
